One subsystem of EMBL GEMs Paenibacillus popilliae ATCC 14706, a genome-scale metabolic model of Paenibacillus popilliae ATCC 14706: 81 reactions and 45 genes.
The model file names no subsystems; reactions are grouped by the subsystem or pathway that their identifiers have in BiGG, VMH, KEGG or MetaCyc, so a group may be only a fragment of its pathway.

1. Adenylate kinase, EC 2.7.4.3
   AMP + ATP <-> 2 ADP  (cytosol)
   Genes: WP_006284366.1

2. ATP amine hydrolysis (spontaneous), EC 3.5.4.18
   ATP + H+ + H2O -> ITP + Ammonium  (cytosol)
   Genes: none (spontaneous)

3. Nucleoside-triphosphatase (ITP), EC 3.6.1.5
   H2O + ITP -> H+ + IDP + Phosphate  (cytosol)
   Genes: WP_006285005.1

4. Nucleoside triphosphate pyrophosphorylase (itp), EC 3.6.1.8
   H2O + ITP -> H+ + IMP + Diphosphate  (cytosol)
   Genes: WP_006285917.1

5. 5'-nucleotidase (IMP), EC 3.1.3.5
   H2O + IMP -> Inosine + Phosphate  (cytosol)
   Genes: WP_006285174.1

6. Inosine hydrolase, EC 3.2.2.8
   H2O + Inosine -> Hypoxanthine + D-Ribose  (cytosol)
   Genes: WP_042227699.1

7. Hypoxanthine phosphoribosyltransferase (Hypoxanthine), EC 2.4.2.8
   Hypoxanthine + 5-Phospho-alpha-D-ribose 1-diphosphate -> IMP + Diphosphate  (cytosol)
   Genes: WP_006285938.1

8. Purine-nucleoside phosphorylase (Inosine), EC 2.4.2.15
   Inosine + Phosphate <-> Hypoxanthine + Alpha-D-Ribose 1-phosphate  (cytosol)
   Genes: WP_006286081.1 or WP_006287423.1 or WP_042227461.1

9. Purine-nucleoside phosphorylase (Deoxyinosine), EC 2.4.2.4
   Deoxyinosine + Phosphate <-> 2-Deoxy-D-ribose 1-phosphate + Hypoxanthine  (cytosol)
   Genes: WP_006286081.1 or WP_006287423.1 or WP_042227461.1

10. Deoxyuridine phosphorylase, EC 2.4.2.4
   Deoxyuridine + Phosphate <-> 2-Deoxy-D-ribose 1-phosphate + Uracil  (cytosol)
   Genes: WP_006286081.1 or WP_042227463.1

11. Purine-nucleoside phosphorylase (Deoxyadenosine), EC 2.4.2.1
   Deoxyadenosine + Phosphate <-> 2-Deoxy-D-ribose 1-phosphate + Adenine  (cytosol)
   Genes: WP_006286081.1 or WP_006287423.1 or WP_042227461.1

12. Purine-nucleoside phosphorylase (Deoxyguanosine), EC 2.4.2.4
   Deoxyguanosine + Phosphate <-> 2-Deoxy-D-ribose 1-phosphate + Guanine  (cytosol)
   Genes: WP_006286081.1 or WP_006287423.1 or WP_042227461.1

13. Thymidine phosphorylase, EC 2.4.2.4
   Phosphate + Thymidine <-> 2-Deoxy-D-ribose 1-phosphate + Thymine  (cytosol)
   Genes: WP_042227463.1

14. Guanine phosphoribosyltransferase, EC 2.4.2.8
   Guanine + 5-Phospho-alpha-D-ribose 1-diphosphate -> GMP + Diphosphate  (cytosol)
   Genes: WP_006284200.1 or WP_006285938.1

15. Guanylate kinase (GMP:ATP), EC 2.7.4.8
   ATP + GMP <-> ADP + GDP  (cytosol)
   Genes: WP_042227496.1

16. 5'-nucleotidase (GMP), EC 3.1.3.5
   GMP + H2O -> Guanosine + Phosphate  (cytosol)
   Genes: WP_006285173.1 or WP_006285174.1

17. Purine-nucleoside phosphorylase (Guanosine), EC 2.4.2.15
   Guanosine + Phosphate <-> Guanine + Alpha-D-Ribose 1-phosphate  (cytosol)
   Genes: WP_006286081.1 or WP_006287423.1 or WP_042227461.1

18. Purine-nucleoside phosphorylase (Adenosine), EC 2.4.2.1
   Adenosine + Phosphate <-> Adenine + Alpha-D-Ribose 1-phosphate  (cytosol)
   Genes: WP_006286081.1 or WP_006287423.1 or WP_042227461.1

19. Adenine deaminase, EC 3.5.4.2
   Adenine + H+ + H2O -> Hypoxanthine + Ammonium  (cytosol)
   Genes: WP_042227888.1

20. Adenine phosphoribosyltransferase, EC 2.4.2.8
   Adenine + 5-Phospho-alpha-D-ribose 1-diphosphate -> AMP + Diphosphate  (cytosol)
   Genes: WP_006284200.1

21. Purine-nucleoside phosphorylase (Xanthosine), EC 2.4.2.1
   Phosphate + Xanthosine <-> Alpha-D-Ribose 1-phosphate + Xanthine  (cytosol)
   Genes: WP_006286081.1 or WP_006287423.1 or WP_042227461.1

22. Pyrimidine-nucleoside phosphorylase (uracil), EC 2.4.2.3
   Phosphate + Uridine <-> Alpha-D-Ribose 1-phosphate + Uracil  (cytosol)
   Genes: WP_042227463.1

23. Uracil phosphoribosyltransferase, EC 2.4.2.9
   5-Phospho-alpha-D-ribose 1-diphosphate + Uracil -> Diphosphate + UMP  (cytosol)
   Genes: WP_006284742.1 or WP_006286400.1

24. 5'-nucleotidase (UMP), EC 3.1.3.5
   H2O + UMP -> Phosphate + Uridine  (cytosol)
   Genes: WP_006283943.1 or WP_006285173.1 or WP_006285174.1

25. UMP kinase, EC 2.7.4.4
   ATP + UMP <-> ADP + UDP  (cytosol)
   Genes: WP_006285247.1 or WP_006286753.1

26. Xanthine phosphoribosyltransferase, EC 2.4.2.8
   5-Phospho-alpha-D-ribose 1-diphosphate + Xanthine -> Diphosphate + Xanthosine 5'-phosphate  (cytosol)
   Genes: WP_006285899.1 or WP_006286855.1

27. 5'-nucleotidase (XMP), EC 3.1.3.5
   H2O + Xanthosine 5'-phosphate -> Phosphate + Xanthosine  (cytosol)
   Genes: WP_006285173.1 or WP_006285174.1

28. Xanthosine hydrolase, EC 3.2.2.1
   H2O + Xanthosine -> D-Ribose + Xanthine  (cytosol)
   Genes: WP_042227699.1

29. Cytidylate kinase (CMP), EC 2.7.4.25
   ATP + CMP <-> ADP + CDP  (cytosol)
   Genes: WP_006285247.1

30. Nucleoside-diphosphate kinase (ATP:CDP), EC 2.7.4.6
   ATP + CDP <-> ADP + CTP  (cytosol)
   Genes: WP_006285214.1

31. Nucleoside-triphosphatase (CTP), EC 3.6.1.5
   CTP + H2O -> CDP + H+ + Phosphate  (cytosol)
   Genes: WP_006285005.1

32. Ribonucleoside-diphosphate reductase (CDP), EC 1.17.4.1
   CDP + Reduced thioredoxin -> DCDP + H2O + Oxidized thioredoxin  (cytosol)
   Genes: WP_006284056.1 or WP_006285087.1 or (WP_006286902.1 and WP_006286903.1 and WP_006286904.1)

33. Cytidylate kinase (dCMP), EC 2.7.4.25
   ATP + DCMP <-> ADP + DCDP  (cytosol)
   Genes: WP_006285247.1

34. Nucleoside-diphosphate kinase (ATP:dCDP), EC 2.7.4.6
   ATP + DCDP <-> ADP + DCTP  (cytosol)
   Genes: WP_006285214.1

35. Nucleoside triphosphate pyrophosphorylase (dctp), EC 3.6.1.65
   DCTP + H2O -> DCMP + H+ + Diphosphate  (cytosol)
   Genes: WP_006285917.1 or WP_006287446.1 or WP_006287946.1

36. 5'-nucleotidase (dCMP), EC 3.1.3.89
   DCMP + H2O -> Deoxycytidine + Phosphate  (cytosol)
   Genes: WP_006285173.1

37. Deoxycytidine deaminase, EC 3.5.4.5
   Deoxycytidine + H+ + H2O -> Deoxyuridine + Ammonium  (cytosol)
   Genes: WP_093470975.1

38. Deoxyuridine kinase (ATP:Deoxyuridine), EC 2.7.1.21
   ATP + Deoxyuridine -> ADP + DUMP + H+  (cytosol)
   Genes: WP_006287329.1

39. 5'-nucleotidase (dUMP), EC 3.1.3.89
   DUMP + H2O -> Deoxyuridine + Phosphate  (cytosol)
   Genes: WP_006283943.1 or WP_006285173.1

40. Thymidylate synthase, EC 2.1.1.45
   DUMP + 5,10-Methylenetetrahydrofolate -> 7,8-Dihydrofolate + DTMP  (cytosol)
   Genes: WP_042228159.1

41. DTMP kinase, EC 2.7.4.9
   ATP + DTMP <-> ADP + DTDP  (cytosol)
   Genes: WP_042228062.1

42. Nucleoside-diphosphate kinase (ATP:dTDP), EC 2.7.4.6
   ATP + DTDP <-> ADP + DTTP  (cytosol)
   Genes: WP_006285214.1

43. Nucleoside triphosphate pyrophosphorylase (dttp), EC 3.6.1.19
   DTTP + H2O -> DTMP + H+ + Diphosphate  (cytosol)
   Genes: WP_006285917.1 or WP_006287946.1

44. 5'-nucleotidase (dTMP), EC 3.1.3.89
   DTMP + H2O -> Phosphate + Thymidine  (cytosol)
   Genes: WP_006283943.1 or WP_006285173.1

45. Thymidine kinase (ATP:thymidine), EC 2.7.1.21
   ATP + Thymidine -> ADP + DTMP + H+  (cytosol)
   Genes: WP_006287329.1

46. Uridylate kinase (dUMP), EC 2.7.4.9
   ATP + DUMP <-> ADP + DUDP  (cytosol)
   Genes: WP_006285247.1 or WP_006286753.1 or WP_042228062.1

47. Nucleoside-diphosphate kinase (ATP:dUDP), EC 2.7.4.6
   ATP + DUDP <-> ADP + DUTP  (cytosol)
   Genes: WP_006285214.1

48. DUTP diphosphatase, EC 3.6.1.23
   DUTP + H2O -> DUMP + H+ + Diphosphate  (cytosol)
   Genes: WP_006286788.1 or WP_006287946.1

49. Nucleoside triphosphate pyrophosphorylase (ctp), EC 3.6.1.8
   CTP + H2O -> CMP + H+ + Diphosphate  (cytosol)
   Genes: WP_006285917.1 or WP_006287446.1

50. Ribonucleoside triphosphate reductase  CTP, EC 1.17.4.2
   CTP + Reduced thioredoxin -> DCTP + H2O + Oxidized thioredoxin  (cytosol)
   Genes: WP_006285341.1 or WP_093471107.1

51. Diguanylate cyclase
   2 GTP -> 2 Diphosphate + Cyclic diguanosine monophosphate  (cytosol)
   Genes: WP_006284967.1 or WP_006285514.1 or WP_006285612.1 or WP_006285758.1 or WP_006287176.1 or WP_042228426.1

52. GTP amine hydrolysis (spontaneous)
   GTP + H+ + H2O -> Ammonium + XTP  (cytosol)
   Genes: none (spontaneous)

53. Nucleoside triphosphate pyrophosphorylase (xtp), EC 3.6.1.66
   H2O + XTP -> H+ + Diphosphate + Xanthosine 5'-phosphate  (cytosol)
   Genes: WP_006288256.1

54. Linear diguanylate phosphodiesterase
   H2O + 5-Phosphoguanylyl(3->5)guanosine -> 2 GMP + H+  (cytosol)

55. Nucleoside-diphosphate kinase (ATP:GDP), EC 2.7.4.6
   ATP + GDP <-> ADP + GTP  (cytosol)
   Genes: WP_006285214.1

56. Nucleoside-diphosphate kinase (ATP:UDP), EC 2.7.4.6
   ATP + UDP <-> ADP + UTP  (cytosol)
   Genes: WP_006285214.1

57. Nucleoside triphosphate pyrophosphorylase (utp), EC 3.6.1.8
   H2O + UTP -> H+ + Diphosphate + UMP  (cytosol)
   Genes: WP_006285917.1

58. Ribonucleoside triphosphate reductase  UTP, EC 1.17.4.2
   Reduced thioredoxin + UTP -> DUTP + H2O + Oxidized thioredoxin  (cytosol)
   Genes: WP_006285341.1 or WP_093471107.1

59. Nicotinate-nucleotide adenylyltransferase, EC 2.7.7.18
   ATP + H+ + Nicotinate D-ribonucleotide <-> Deamino-NAD+ + Diphosphate  (cytosol)
   Genes: WP_006285730.1

60. 5'-nucleotidase (CMP), EC 3.1.3.91
   CMP + H2O -> Cytidine + Phosphate  (cytosol)
   Genes: WP_006285173.1 or WP_006285174.1

61. Cytidine deaminase, EC 3.5.4.5
   Cytidine + H+ + H2O -> Ammonium + Uridine  (cytosol)
   Genes: WP_093470975.1

62. 5'-nucleotidase (AMP), EC 3.1.3.5
   AMP + H2O -> Adenosine + Phosphate  (cytosol)
   Genes: WP_006285173.1 or WP_006285174.1

63. Nucleoside-triphosphatase (GTP), EC 3.6.5.6
   GTP + H2O -> GDP + H+ + Phosphate  (cytosol)
   Genes: WP_006285005.1

64. Nucleoside triphosphate pyrophosphorylase (gtp), EC 3.6.1.8
   GTP + H2O -> GMP + H+ + Diphosphate  (cytosol)
   Genes: WP_006285917.1 or WP_006287446.1

65. Nucleoside triphosphate pyrophosphorylase (atp), EC 3.6.1.8
   ATP + H2O -> AMP + H+ + Diphosphate  (cytosol)
   Genes: WP_006285917.1

66. Ribonucleoside-diphosphate reductase (ADP), EC 1.17.4.1
   ADP + Reduced thioredoxin -> DADP + H2O + Oxidized thioredoxin  (cytosol)
   Genes: WP_006284056.1 or WP_006285087.1 or (WP_006286902.1 and WP_006286903.1 and WP_006286904.1)

67. Deoxyadenylate kinase, EC 2.7.4.3
   ATP + DAMP <-> ADP + DADP  (cytosol)
   Genes: WP_006284366.1 or WP_042227748.1

68. Nucleoside-diphosphate kinase (ATP:dADP), EC 2.7.4.6
   ATP + DADP <-> ADP + DATP  (cytosol)
   Genes: WP_006285214.1

69. DATP amine hydrolysis (spontaneous)
   DATP + H+ + H2O -> DITP + Ammonium  (cytosol)
   Genes: none (spontaneous)

70. Nucleoside triphosphate pyrophosphorylase (ditp), EC 3.6.1.66
   DITP + H2O -> DIMP + H+ + Diphosphate  (cytosol)
   Genes: WP_006285917.1 or WP_006288256.1

71. 5'-nucleotidase (dIMP)
   DIMP + H2O -> Deoxyinosine + Phosphate  (cytosol)

72. Nucleoside triphosphate pyrophosphorylase (datp), EC 3.6.1.19
   DATP + H2O -> DAMP + H+ + Diphosphate  (cytosol)
   Genes: WP_006285917.1

73. 5'-nucleotidase (dAMP), EC 3.1.3.89
   DAMP + H2O -> Deoxyadenosine + Phosphate  (cytosol)
   Genes: WP_006285173.1

74. Ribonucleoside-diphosphate reductase (GDP), EC 1.17.4.1
   GDP + Reduced thioredoxin -> DGDP + H2O + Oxidized thioredoxin  (cytosol)
   Genes: WP_006284056.1 or WP_006285087.1 or (WP_006286902.1 and WP_006286903.1 and WP_006286904.1)

75. Deoxyguanylate kinase (dGMP:ATP), EC 2.7.4.8
   ATP + DGMP <-> ADP + DGDP  (cytosol)
   Genes: WP_042227496.1

76. Nucleoside-diphosphate kinase (ATP:dGDP), EC 2.7.4.6
   ATP + DGDP <-> ADP + DGTP  (cytosol)
   Genes: WP_006285214.1

77. Nucleoside triphosphate pyrophosphorylase (dgtp), EC 3.6.1.19
   DGTP + H2O -> DGMP + H+ + Diphosphate  (cytosol)
   Genes: WP_006285917.1 or WP_006287446.1

78. 5'-nucleotidase (dGMP), EC 3.1.3.89
   DGMP + H2O -> Deoxyguanosine + Phosphate  (cytosol)
   Genes: WP_006285173.1

79. Ribonucleoside-diphosphate reductase (UDP), EC 1.17.4.1
   Reduced thioredoxin + UDP -> DUDP + H2O + Oxidized thioredoxin  (cytosol)
   Genes: WP_006284056.1 or WP_006285087.1 or (WP_006286902.1 and WP_006286903.1 and WP_006286904.1)

80. Ribonucleoside triphosphate reductase  ATP, EC 1.17.4.2
   ATP + Reduced thioredoxin -> DATP + H2O + Oxidized thioredoxin  (cytosol)
   Genes: WP_006285341.1 or WP_093471107.1

81. Ribonucleoside triphosphate reductase  GTP, EC 1.17.4.2
   GTP + Reduced thioredoxin -> DGTP + H2O + Oxidized thioredoxin  (cytosol)
   Genes: WP_006285341.1 or WP_093471107.1

Subsystem: Nucleotide Salvage Pathway